EMBL GEMs Dehalogenimonas lykanthroporepellens BL DC 9: Inorganic Ion Transport and Metabolism
Organism: Dehalogenimonas lykanthroporepellens BL DC 9
25 reactions and 16 genes.
The model file names no subsystems; reactions are grouped by the subsystem or pathway that their identifiers have in BiGG, VMH, KEGG or MetaCyc, so a group may be only a fragment of its pathway.

- Calcium [cytosol] + Sodium [periplasm] ⇌ Sodium [cytosol] + Calcium [periplasm]. Calcium / sodium antiporter (1:1), encoded by WP_013219015.1.
- Cu2+ [periplasm] → Cu2+ [cytosol]. Copper transport in via permease (no H+), encoded by WP_013217942.1.
- 2 H+ [cytosol] + Magnesium [periplasm] ⇌ Magnesium [cytosol] + 2 H+ [periplasm]. Magnesium (Mg+2) transport in/out via proton antiport (periplasm), no gene assigned.
- ATP [cytosol] + H2O [cytosol] + Magnesium [periplasm] → ADP [cytosol] + H+ [cytosol] + Magnesium [cytosol] + Phosphate [cytosol]. Magnesium (Mg+2) ABC transporter (ubtake, periplasm) (EC 3.6.3.2), encoded by WP_013218123.1 or WP_013218377.1.
- Sodium [cytosol] + H+ [periplasm] → H+ [cytosol] + Sodium [periplasm]. Sodium transport out via proton antiport (cytoplasm to periplasm), encoded by WP_013218221.1.
- Ammonium [periplasm] ⇌ Ammonium [cytosol]. Ammonia reversible transport (periplasm), spontaneous (no gene).
- O2 [periplasm] ⇌ O2 [cytosol]. O2 transport via diffusion (periplasm), spontaneous (no gene).
- H+ [periplasm] + Phosphate [periplasm] ⇌ H+ [cytosol] + Phosphate [cytosol]. Phosphate reversible transport via symport (periplasm), encoded by WP_013217575.1.
- Cadmium [cytosol] + H+ [periplasm] → H+ [cytosol] + Cadmium [periplasm]. Cadmium (Cd+2) transport out via proton antiport (periplasm), encoded by WP_013217580.1.
- Cadmium [periplasm] → Cadmium [cytosol]. Cadmium (+2) transport in via permease (no H+), encoded by WP_013217942.1.
- ATP [cytosol] + H2O [cytosol] + Co2+ [periplasm] → ADP [cytosol] + Co2+ [cytosol] + H+ [cytosol] + Phosphate [cytosol]. Cobalt II transport via ABC system periplasm I, encoded by WP_013218673.1 and WP_013218674.1 and WP_013218675.1.
- Co2+ [cytosol] + H+ [periplasm] → H+ [cytosol] + Co2+ [periplasm]. Cobalt (Co+2) transport out via proton antiport (periplasm), encoded by WP_013217580.1.
- Co2+ [periplasm] → Co2+ [cytosol]. Cobalt transport in via permease (no H+), encoded by WP_013217942.1.
- ATP [cytosol] + H2O [cytosol] + Fe2+ [periplasm] → ADP [cytosol] + Fe2+ [cytosol] + H+ [cytosol] + Phosphate [cytosol]. Iron (II) transport via ABC system (periplasm), encoded by WP_013218765.1 or WP_013218821.1.
- Fe2+ [cytosol] + H+ [periplasm] → H+ [cytosol] + Fe2+ [periplasm]. Iron (Fe+2) transport out via proton antiport (periplasm), encoded by WP_013217580.1.
- Fe2+ [periplasm] → Fe2+ [cytosol]. Iron (+2) transport in via permease (no H+), encoded by WP_013217942.1.
- 4 Fe2+ + 4 H+ + O2 → 4 Fe3+ + 2 H2O in the periplasm. Ferroxidase (EC 1.16.3.1), no gene assigned.
- H+ [periplasm] + Potassium [periplasm] → H+ [cytosol] + Potassium [cytosol]. Potassium transport in via proton symport (periplasm), encoded by WP_013217578.1 or (WP_013217578.1 and WP_013217579.1).
- Potassium [cytosol] + H+ [periplasm] → H+ [cytosol] + Potassium [periplasm]. Potassium transport out via proton antiport (periplasm), encoded by WP_013218561.1 or WP_083774180.1.
- Mn2+ [cytosol] + H+ [periplasm] → H+ [cytosol] + Mn2+ [periplasm]. Manganese (Mn+2) transport out via proton antiport (periplasm), encoded by WP_013217580.1.
- Mn2+ [periplasm] → Mn2+ [cytosol]. Manganese transport in via permease (no H+), encoded by WP_013217942.1.
- Nickel [cytosol] + H+ [periplasm] → H+ [cytosol] + Nickel [periplasm]. Nickle (Ni+2) transport out via proton antiport (periplasm), encoded by WP_013217580.1.
- ATP [cytosol] + H2O [cytosol] + Nickel [periplasm] → ADP [cytosol] + H+ [cytosol] + Nickel [cytosol] + Phosphate [cytosol]. Nickel transport via ABC system (uptake, periplasm) (EC 3.6.3.24), encoded by WP_013218673.1 and WP_013218674.1 and WP_013218675.1.
- Zinc [cytosol] + H+ [periplasm] → H+ [cytosol] + Zinc [periplasm]. Zinc (Zn+2) transport out via proton antiport (periplasm), encoded by WP_013217580.1.
- Zinc [periplasm] → Zinc [cytosol]. Zinc transport in via permease (no H+), encoded by WP_013217942.1.